MapMan bin: Protein biosynthesis > organelle machinery > plastidial ribosome > large ribosomal subunit proteome > component psRPL6
Species: Oryza sativa Kitaake
Database: MapMan bin assignment (PLAZA 5.0)
Identifier: 17.7.2.1.6
Parent bin: Protein biosynthesis > organelle machinery > plastidial ribosome > large ribosomal subunit proteome

Genes assigned to this bin (2):
- OsKitaake03g181700
- OsKitaake03g340700
